Do017188.1 targets
Dichanthelium oligosanthes, PlantRegMap

Method: promoter motif matches that lie in conserved elements or pass the FunTFBS conservation filter

Targets with a functional binding site (FunTFBS) (12):
Do004639.1, Do005437.1, Do008485.1, Do011112.1, Do011756.1, Do012420.1, Do015092.1, Do016718.1, Do017615.1, Do024063.1, Do027758.1, Do029078.1

Targets with a motif in a conserved element (32):
Do009576.1, Do018111.1, Do011150.1, Do017395.1, Do018516.1, Do002742.1, Do012979.1, Do001532.1, Do013884.1, Do015942.1, Do003286.1, Do004452.1, Do010347.1, Do012262.1, Do006450.1, Do016390.1, Do017565.1, Do028415.1, Do016918.1, Do026877.1, Do015349.1, Do009566.1, Do013092.1, Do015215.1, Do008473.1,
Do005458.1, Do005347.1, Do006137.1, Do013014.1, Do006063.1, Do010997.1, Do007727.1
